# Secondary metabolism > terpenoids > carotenoid biosynthesis > apocarotenoids > class-CCD4 carotenoid cleavage dioxygenase

Organism: Salvia bowleyana
Source: MapMan bin assignment (PLAZA 5.0)

Genes assigned to this bin (12):
- SalBow4G0494
- SalBow4G0534
- SalBow4G0588
- SalBow4G2132
- SalBow8G0219
- SalBow8G0669
- SalBow8G2972
- SalBow8G3250
- SalBow8G3794
- SalBow8G4054
- SalBow8G4594
- SalBow8G5617

Identifier: 9.1.6.3.2
Parent bin: Secondary metabolism > terpenoids > carotenoid biosynthesis > apocarotenoids
